costunolide biosynthesis

Organism: Prunus avium
Source: SweetcherryCyc enzyme list, placed on PMN pathways by enzyme name (computationally predicted pathway/genome database)

Reactions in order:
1. (2E,6E)-farnesyl diphosphate => (+)-(R)-germacrene-A + diphosphate (EC 4.2.3.23; RXN-11527)
   no enzyme is linked to this step in the database
2. (+)-(R)-germacrene-A + dioxygen + a reduced [NADPH-hemoprotein reductase] => germacra-1(10),4,11(13)-trien-12-ol + H2O + an oxidized [NADPH-hemoprotein reductase] (RXN-8962)
   enzyme: germacrene A oxidase, encoded by PAV_SC0000667.1_G750.1.BR
3. germacra-1(10),4,11(13)-trien-12-ol + a reduced [NADPH-hemoprotein reductase] + dioxygen => germacra-1(10),4,11(13)-trien-12-al + an oxidized [NADPH-hemoprotein reductase] + 2 H2O (RXN-8969)
   enzyme: germacrene A oxidase, encoded by PAV_SC0000667.1_G750.1.BR
4. germacra-1(10),4,11(13)-trien-12-al + dioxygen + a reduced [NADPH-hemoprotein reductase] => germacrene acid + an oxidized [NADPH-hemoprotein reductase] + H2O + H+ (RXN-8970)
   enzyme: germacrene A oxidase, encoded by PAV_SC0000667.1_G750.1.BR
5. germacrene acid + a reduced [NADPH-hemoprotein reductase] + dioxygen => 6α-hydroxy-germacra-1(10),4,11(13)-trien-12-oate + an oxidized [NADPH-hemoprotein reductase] + H2O (RXN-15458)
   no enzyme is linked to this step in the database
6. 6α-hydroxy-germacra-1(10),4,11(13)-trien-12-oate + H+ => costunolide + H2O (RXN-15459; spontaneous)
7. germacrene acid + a reduced [NADPH-hemoprotein reductase] + dioxygen => 8α-hydroxy-germacra-1(10),4,11(13)-trien-12-oate + an oxidized [NADPH-hemoprotein reductase] + H2O (RXN-20049)
   no enzyme is linked to this step in the database
   follows step 4
8. 8α-hydroxy-germacra-1(10),4,11(13)-trien-12-oate + H+ => 8-epi-inunolide + H2O (RXN-20050; spontaneous)
9. germacrene acid + a reduced [NADPH-hemoprotein reductase] + dioxygen => 8β-hydroxy-germacra-1(10),4,11(13)-trien-12-oate + an oxidized [NADPH-hemoprotein reductase] + H2O (EC 1.14.14.168; RXN-15460)
   no enzyme is linked to this step in the database
   follows step 4
10. 8β-hydroxy-germacra-1(10),4,11(13)-trien-12-oate + H+ => inunolide + H2O (RXN-20055)
   no enzyme is linked to this step in the database

Genes (1): PAV_SC0000667.1_G750.1.BR

Identifier: PWY-6540
Pathway class: Sesquiterpene Lactone Biosynthesis
Expected taxonomic range: Viridiplantae; cellular organisms
Expected taxonomic range: Viridiplantae; cellular organisms
References: PMID 12127586, 12011356, 11299372, 20351109

Summary (from the reference record of this pathway):
Chicory roots contain a number of bitter-tasting compounds called sesquiterpene lactones which are postulated to originate from a common germacranolide, (+)-costunolide. Sesquiterpenoid lactones are a major class of plant secondary metabolites mainly found in Asteraceae. The sesquiterpene lactones in chicory act as antifeedants towards insects and also suspected to act as antifungal and antibacterial agents. Several thousand sesquiterpenoid lactones are known, all of them contain either guaiane, eudesmane, or a germacrane structure of which (+)-costunolide is structurally the simplest and is generally accepted as the parent compound of guaianolides, eudesmanolides, or germacranolides [PMID 12011356]. Cichorium intybus roots are baked, ground and used as a coffee additive or substitute during times of coffee unavailability. Chicory leaves are used in Mediterranean cuisine, known as Belgium endive or French endive. Most of the enzymatic steps of costunolide biosynthesis I have been experimentally proven, and the cloning of the respective genes are underway [PMID 12011356], [PMID 11299372]. In Chicory the most abundant lactones are guaianolides called lactucin and lactucopicrin. The biosynthesis of lactucin is suggested to occur via the (+)-costunolide pathway. costunolide biosynthesis II pathway differs from costunolide biosynthesis I as three of its steps are catalyzed by the same enzyme namely, germacrene A oxidase (GAO1). This pathway is evolutionarily conserved in the three main subfamilies of Asteraceae as well as the basal phyllogenetic species; Barnadesia spinosa. The authors demonstrated the capacity of GAO1 enzymes to catalyze the non-natural substrate amphordiene to artemisinic acid. The amorphodiene oxidase enzyme showed little activity towards the oxidation of germacrene A, indicating that the ancestral GAO1 retained catalytic plasticity, where as the diverged AMO1 had lost that capacity [PMID 20351109].
